Pathway: Nucleotide excision repair - Bacteroidetes bacterium
KEGG pathway bbau03420
Organism: Bacteroidetes bacterium (Prokaryotes > Bacteria > Bacteroidota > unclassified Bacteroidetes)
Genes are placed on KEGG's reference pathway by orthology. The organism may not use every step.
Class: Genetic Information Processing > Replication and repair

## Genes
AEM51_02670: transcription-repair coupling factor [K03723; EC 5.6.2.4]
AEM51_07680: excinuclease ABC subunit A [K03701]
AEM51_00675: excinuclease ABC subunit A [K03701]
AEM51_05770: excinuclease ABC subunit B [K03702]
AEM51_06700: excinuclease ABC subunit C [K03703]
AEM51_05380: ATP-dependent DNA helicase [K03657; EC 5.6.2.4]
AEM51_11195: hypothetical protein [K03657; EC 5.6.2.4]
AEM51_02305: DNA helicase UvrD [K03657; EC 5.6.2.4]
AEM51_13350: DNA polymerase I [K02335; EC 2.7.7.7]
AEM51_05875: DNA ligase [K01972; EC 6.5.1.2]
